Organism: Chryseobacterium rhizoplanae. Proteins placed by automatic annotation (unreviewed entries).

Sub-pathway: (S)-tetrahydrodipicolinate from L-aspartate
Step 1 of 4: homoserine dehydrogenase (EC 1.1.1.3). Genes: SAMN06265171_10211 (A0A521BQX2)
  L-homoserine + NAD(+) = L-aspartate 4-semialdehyde + NADH + H(+) [RHEA:15757]
  L-homoserine + NADP(+) = L-aspartate 4-semialdehyde + NADPH + H(+) [RHEA:15761]
Step 1 of 4: aspartate kinase (EC 2.7.2.4). Genes: SAMN06265171_101781 (A0A521B9L9), SAMN06265171_106107 (A0A521DUJ6)
  L-aspartate + ATP = 4-phospho-L-aspartate + ADP [RHEA:23776]
Step 1 of 4: aspartate kinase (EC 2.7.2.4); homoserine dehydrogenase (EC 1.1.1.3). Genes: SAMN06265171_103321 (A0A521CRJ9)
  L-aspartate + ATP = 4-phospho-L-aspartate + ADP [RHEA:23776]
  L-homoserine + NADP(+) = L-aspartate 4-semialdehyde + NADPH + H(+) [RHEA:15761]
  L-homoserine + NAD(+) = L-aspartate 4-semialdehyde + NADH + H(+) [RHEA:15757]
Step 2 of 4: aspartate-semialdehyde dehydrogenase (EC 1.2.1.11). Genes: asd (SAMN06265171_102240, A0A521BZ40)
  L-aspartate 4-semialdehyde + phosphate + NADP(+) = 4-phospho-L-aspartate + NADPH + H(+) [RHEA:24284]
Step 3 of 4: 4-hydroxy-tetrahydrodipicolinate synthase (EC 4.3.3.7). Genes: dapA (SAMN06265171_11286, A0A521F833)
  L-aspartate 4-semialdehyde + pyruvate = (2S,4S)-4-hydroxy-2,3,4,5-tetrahydrodipicolinate + H2O + H(+) [RHEA:34171]
Step 4 of 4: 4-hydroxy-tetrahydrodipicolinate reductase (EC 1.17.1.8). Genes: dapB (SAMN06265171_108121, A0A521EK69)
  (S)-2,3,4,5-tetrahydrodipicolinate + NAD(+) + H2O = (2S,4S)-4-hydroxy-2,3,4,5-tetrahydrodipicolinate + NADH + H(+) [RHEA:35323]
  (S)-2,3,4,5-tetrahydrodipicolinate + NADP(+) + H2O = (2S,4S)-4-hydroxy-2,3,4,5-tetrahydrodipicolinate + NADPH + H(+) [RHEA:35331]

Sub-pathway: DL-2,6-diaminopimelate from LL-2,6-diaminopimelate
Step 1 of 1: diaminopimelate epimerase (EC 5.1.1.7). Genes: dapF (SAMN06265171_101184, A0A521AJD5)
  (2S,6S)-2,6-diaminopimelate = meso-2,6-diaminopimelate [RHEA:15393]

Sub-pathway: L-lysine from DL-2,6-diaminopimelate
Step 1 of 1: diaminopimelate decarboxylase (EC 4.1.1.20). Genes: lysA (SAMN06265171_10740, A0A521E7I4)
  meso-2,6-diaminopimelate + H(+) = L-lysine + CO2 [RHEA:15101]

Pathway: L-lysine biosynthesis via DAP pathway (amino-acid biosynthesis) in Chryseobacterium rhizoplanae.
